MapMan bin: Cell cycle organisation > cytokinesis > preprophase microtubule organization > microtubule orientation-stabilizing factor (SABRE)
Species: Oryza sativa Kitaake
Database: MapMan bin assignment (PLAZA 5.0)
Identifier: 13.4.1.5
Parent bin: Cell cycle organisation > cytokinesis > preprophase microtubule organization

Genes assigned to this bin (2):
- OsKitaake03g179400
- OsKitaake03g291400
